Terpenoid backbone biosynthesis - Prescottella soli
KEGG pathway psow00900
Organism: Prescottella soli (Prokaryotes > Bacteria > Actinomycetota > Prescottella)
Derived from the reference map by orthology, which does not show that the pathway is active here.
Only part of this genome's gene assignments is listed here.
Class: Metabolism > Metabolism of terpenoids and polyketides

[C5 isoprenoid biosynthesis, non-mevalonate pathway (module M00096, partly present)]
1. D-Glyceraldehyde 3-phosphate + Pyruvate <=> 1-Deoxy-D-xylulose 5-phosphate. Pyruvate + D-Glyceraldehyde 3-phosphate <=> 1-Deoxy-D-xylulose 5-phosphate + CO2 (R05636, EC 2.2.1.7). Catalysed by 1-deoxy-D-xylulose-5-phosphate synthase: dxs (ABI214_03610).
2. 1-Deoxy-D-xylulose 5-phosphate => 2-C-Methyl-D-erythritol 4-phosphate. 2-C-Methyl-D-erythritol 4-phosphate + NADP+ <=> 1-Deoxy-D-xylulose 5-phosphate + NADPH + H+ (R05688, EC 1.1.1.267). Catalysed by 1-deoxy-D-xylulose-5-phosphate reductoisomerase: dxr (ABI214_04815).
3. 2-C-Methyl-D-erythritol 4-phosphate => 4-(Cytidine 5'-diphospho)-2-C-methyl-D-erythritol. 2-C-Methyl-D-erythritol 4-phosphate + CTP <=> 4-(Cytidine 5'-diphospho)-2-C-methyl-D-erythritol + Diphosphate (R05633, EC 2.7.7.60). Catalysed by 2-C-methyl-D-erythritol 4-phosphate cytidylyltransferase: ispD (ABI214_10745).
4. 4-(Cytidine 5'-diphospho)-2-C-methyl-D-erythritol => 2-Phospho-4-(cytidine 5'-diphospho)-2-C-methyl-D-erythritol. 4-(Cytidine 5'-diphospho)-2-C-methyl-D-erythritol + ATP <=> 2-Phospho-4-(cytidine 5'-diphospho)-2-C-methyl-D-erythritol + ADP (R05634, EC 2.7.1.148). Catalysed by 4-diphosphocytidyl-2-C-methyl-D-erythritol kinase: ABI214_07165.
5. 2-Phospho-4-(cytidine 5'-diphospho)-2-C-methyl-D-erythritol => 2-C-Methyl-D-erythritol 2,4-cyclodiphosphate. 2-Phospho-4-(cytidine 5'-diphospho)-2-C-methyl-D-erythritol <=> 2-C-Methyl-D-erythritol 2,4-cyclodiphosphate + CMP (R05637, EC 4.6.1.12). Catalysed by 2-C-methyl-D-erythritol 2,4-cyclodiphosphate synthase: ispF (ABI214_10740).
6. 2-C-Methyl-D-erythritol 2,4-cyclodiphosphate => 1-Hydroxy-2-methyl-2-butenyl 4-diphosphate. 2-C-Methyl-D-erythritol 2,4-cyclodiphosphate + 2 Reduced ferredoxin <=> 1-Hydroxy-2-methyl-2-butenyl 4-diphosphate + H2O + 2 Oxidized ferredoxin (R08689, EC 1.17.7.1). Catalysed by (E)-4-hydroxy-3-methylbut-2-enyl-diphosphate synthase: ispG (ABI214_04805). Alternatively: 1-Hydroxy-2-methyl-2-butenyl 4-diphosphate + H2O + Oxidized flavodoxin <=> 2-C-Methyl-D-erythritol 2,4-cyclodiphosphate + Reduced flavodoxin (R10859, EC 1.17.7.3). Catalysed by (E)-4-hydroxy-3-methylbut-2-enyl-diphosphate synthase: ispG.
7. 1-Hydroxy-2-methyl-2-butenyl 4-diphosphate => Isopentenyl diphosphate. Reaction R05884.
8. Isopentenyl diphosphate <=> Dimethylallyl diphosphate. Reaction R01123.

[Further reactions]
- Acetyl-CoA <=> Acetoacetyl-CoA. 2 Acetyl-CoA <=> CoA + Acetoacetyl-CoA (R00238, EC 2.3.1.9). Catalysed by acetyl-CoA C-acetyltransferase: ABI214_03145, ABI214_05110, ABI214_08760, ABI214_10385, ABI214_16085.
- trans,trans-Farnesyl diphosphate => di-trans,poly-cis-Undecaprenyl diphosphate. trans,trans-Farnesyl diphosphate + 8 Isopentenyl diphosphate <=> di-trans,poly-cis-Undecaprenyl diphosphate + 8 Diphosphate (R06447, EC 2.5.1.31). Catalysed by undecaprenyl diphosphate synthase: ABI214_23960.
